AGORA2 Parabacteroides distasonis ERR1204048: Glycerophospholipid metabolism (part 1 of 2)
Organism: Parabacteroides distasonis ERR1204048
149 reactions and 21 genes.
Reactions are grouped by the subsystem they have in other AGORA2 strains.

1. 1-tetradecanoyl-sn-glycerol 3-phosphate O-acyltransferase (n-C12:0), EC 2.3.1.51
   1-acyl-sn-glycerol 3-phosphate(2-) + Dodecanoyl-ACP (n-C12:0ACP) => acyl carrier protein + 1,2-didodecanoyl-sn-glycerol 3-phosphate  (cytoplasm)
   Genes: ERR1204048.contigs.RAST.CDS.3139 or ERR1204048.contigs.RAST.CDS.2698 or ERR1204048.contigs.RAST.CDS.1661

2. 2-methylbutanoyl-CoA[acyl-carrier-protein] transferase, EC 2.3.1.180
   2-methylbutanoyl-CoA(4-) + acyl carrier protein <=> 2-methylbutanoyl-ACP,2-methylbutyryl-ACP + Coenzyme A  (cytoplasm)
   Genes: ERR1204048.contigs.RAST.CDS.1932

3. 14-methyl-hexa-decanoyl-ACP[acyl-carrier-protein] transferase, EC 2.3.1.180
   14-methyl-hexa-decanoyl-ACP + Coenzyme A <=> acyl carrier protein + fa12coa,Anteiso-C17:0 CoA Anteisoheptadecanoyl-CoA  (cytoplasm)
   Genes: ERR1204048.contigs.RAST.CDS.1932

4. 12-methyl-tetra-decanoyl-ACP[acyl-carrier-protein] transferase, EC 2.3.1.180
   12-methyl-tetra-decanoyl-ACP + Coenzyme A <=> acyl carrier protein + fa4coa,Anteiso-C15:0 CoA Anteisopentadecanoyl-CoA  (cytoplasm)
   Genes: ERR1204048.contigs.RAST.CDS.1932

5. 2-methylpropionyl-CoA[acyl-carrier-protein] transferase, EC 2.3.1.180
   acyl carrier protein + isobutyryl-CoA(4-) <=> 2-methylpropionyl-ACP,isobutyryl-ACP + Coenzyme A  (cytoplasm)
   Genes: ERR1204048.contigs.RAST.CDS.1932

6. 14-methyl-pentadecanoyl-ACP[acyl-carrier-protein] transferase, EC 2.3.1.180
   14-methyl-pentadecanoyl-ACP + Coenzyme A <=> acyl carrier protein + fa6coa,Iso-C16:0 CoA Isohexadecanoyl-CoA  (cytoplasm)
   Genes: ERR1204048.contigs.RAST.CDS.1932

7. 15-methyl-hexa-decanoyl-ACP[acyl-carrier-protein] transferase, EC 2.3.1.180
   15-methyl-hexa-decanoyl-ACP + Coenzyme A <=> acyl carrier protein + fa11coa, Iso-C17:0 CoA Isoheptadecanoyl-CoA  (cytoplasm)
   Genes: ERR1204048.contigs.RAST.CDS.1932

8. 13-methyl-tetra-decanoyl-ACP[acyl-carrier-protein] transferase, EC 2.3.1.180
   13-methyl-tetra-decanoyl-ACP + Coenzyme A <=> acyl carrier protein + fa3coa,Iso-C15:0 CoA Isopentadecanoyl-CoA  (cytoplasm)
   Genes: ERR1204048.contigs.RAST.CDS.1932

9. 12-methyl-tridecanoyl-ACP[acyl-carrier-protein] transferase, EC 2.3.1.180
   12-methyl-tridecanoyl-ACP + Coenzyme A <=> acyl carrier protein + fa1coa,Iso-C14:0 CoA Isotetradecanoyl-CoA  (cytoplasm)
   Genes: ERR1204048.contigs.RAST.CDS.1932

10. 3-methylbutanoyl-CoA[acyl-carrier-protein] transferase, EC 2.3.1.180
   acyl carrier protein + Isovaleryl-CoA <=> 3-methylbutanoyl-ACP,isovaleryl-ACP + Coenzyme A  (cytoplasm)
   Genes: ERR1204048.contigs.RAST.CDS.1932

11. hexadecanoyl-ACP[acyl-carrier-protein] transferase, EC 2.3.1.180
   Coenzyme A + Palmitoyl-ACP (n-C16:0ACP) <=> acyl carrier protein + Palmitoyl-CoA (n-C16:0CoA)  (cytoplasm)
   Genes: ERR1204048.contigs.RAST.CDS.1932

12. stearyl-ACP[acyl-carrier-protein] transferase, EC 2.3.1.180
   Coenzyme A + Octadecanoyl-ACP (n-C18:0ACP) <=> acyl carrier protein + Stearoyl-CoA (n-C18:0CoA)  (cytoplasm)
   Genes: ERR1204048.contigs.RAST.CDS.1932

13. tetradecanoyl-ACP[acyl-carrier-protein] transferase, EC 2.3.1.180
   Coenzyme A + Myristoyl-ACP (n-C14:0ACP) <=> acyl carrier protein + Tetradecanoyl-CoA (n-C14:0CoA)  (cytoplasm)
   Genes: ERR1204048.contigs.RAST.CDS.1932

14. myristoyl-1-acylglycerol-3-phosphate O-acyltransferase, EC 2.3.1.51
   1-tetradecanoyl-sn-glycerol 3-phosphate + Tetradecanoyl-CoA (n-C14:0CoA) => Coenzyme A + 1,2-ditetradecanoyl-sn-glycerol 3-phosphate  (cytoplasm)
   Genes: ERR1204048.contigs.RAST.CDS.2698 or ERR1204048.contigs.RAST.CDS.1661 or ERR1204048.contigs.RAST.CDS.3139

15. CDP-diacylglycerol synthetase (n-C14:0), EC 2.7.7.41
   CTP + proton + 1,2-ditetradecanoyl-sn-glycerol 3-phosphate => CDP-1,2-ditetradecanoylglycerol + Diphosphate  (cytoplasm)
   Genes: ERR1204048.contigs.RAST.CDS.2743

16. Phosphatidylserine syntase (n-C14:0), EC 2.7.8.8
   CDP-1,2-ditetradecanoylglycerol + L-serine => CMP + proton + phosphatidylserine (ditetradecanoyl, n-C14:0)  (cytoplasm)
   Genes: ERR1204048.contigs.RAST.CDS.1887

17. Phosphatidylserine decarboxylase (n-C14:0), EC 4.1.1.65
   proton + phosphatidylserine (ditetradecanoyl, n-C14:0) => Carbon dioxide + phosphatidylethanolamine (ditetradecanoyl, n-C14:0)  (cytoplasm)
   Genes: ERR1204048.contigs.RAST.CDS.1888

18. stearoyl-1-acylglycerol-3-phosphate O-acyltransferase, EC 2.3.1.51
   1-octadecanoyl-sn-glycerol 3-phosphate + Stearoyl-CoA (n-C18:0CoA) => Coenzyme A + 1,2-dioctadecanoyl-sn-glycerol 3-phosphate  (cytoplasm)
   Genes: ERR1204048.contigs.RAST.CDS.3139 or ERR1204048.contigs.RAST.CDS.1661 or ERR1204048.contigs.RAST.CDS.2698

19. CDP-diacylglycerol synthetase (n-C18:0), EC 2.7.7.41
   CTP + proton + 1,2-dioctadecanoyl-sn-glycerol 3-phosphate => CDP-1,2-dioctadecanoylglycerol + Diphosphate  (cytoplasm)
   Genes: ERR1204048.contigs.RAST.CDS.2743

20. Phosphatidylglycerol synthase (n-C18:0), EC 2.7.8.5
   CDP-1,2-dioctadecanoylglycerol + Glycerol 3-phosphate => CMP + proton + Phosphatidylglycerophosphate (dioctadecanoyl, n-C18:0)  (cytoplasm)

21. phosphatidylglycerol phosphate phosphatase (n-C18:0), EC 3.1.3.27
   Water + Phosphatidylglycerophosphate (dioctadecanoyl, n-C18:0) => Phosphatidylglycerol (dioctadecanoyl, n-C18:0) + hydrogenphosphate  (cytoplasm)

22. stearoyl-cardiolipin synthase, EC 2.7.8.-
   2 Phosphatidylglycerol (dioctadecanoyl, n-C18:0) <=> cardiolipin (tetraoctadecanoyl, n-C18:0) + Glycerol  (cytoplasm)
   Genes: ERR1204048.contigs.RAST.CDS.1823

23. myristoyl-cardiolipin synthase, EC 2.7.8.-
   2 Phosphatidylglycerol (ditetradecanoyl, n-C14:0) <=> cardiolipin (tetratetradecanoyl, n-C14:0) + Glycerol  (cytoplasm)
   Genes: ERR1204048.contigs.RAST.CDS.1823

24. palmitoyl-cardiolipin synthase, EC 2.7.8.-
   2 Phosphatidylglycerol (dihexadecanoyl, n-C16:0) <=> cardiolipin (tetrahexadecanoyl, n-C16:0) + Glycerol  (cytoplasm)
   Genes: ERR1204048.contigs.RAST.CDS.1823

25. anteisopentadecanoyl-cardiolipin synthase, EC 2.7.8.-
   2 Phosphatidylglycerol (12-methyl-tetradecanoyl, anteiso-C15) <=> cardiolipin (12-methyl-tetradecanoyl, anteiso-C15) + Glycerol  (cytoplasm)
   Genes: ERR1204048.contigs.RAST.CDS.1823

26. anteisoheptadecanoyl-cardiolipin synthase, EC 2.7.8.-
   2 Phosphatidylglycerol (14-methyl-hexadecanoyl, anteiso-C17) <=> cardiolipin (14-methyl-hexadecanoyl, anteiso-C17) + Glycerol  (cytoplasm)
   Genes: ERR1204048.contigs.RAST.CDS.1823

27. isotetradecanoyl-cardiolipin synthase, EC 2.7.8.-
   2 Phosphatidylglycerol (12-methyltridecanoyl, iso-C14) <=> cardiolipin (12-methyl-tridecanoyl, iso-C14) + Glycerol  (cytoplasm)
   Genes: ERR1204048.contigs.RAST.CDS.1823

28. isopentadecanoyl-cardiolipin synthase, EC 2.7.8.-
   2 Phosphatidylglycerol (13-methyltetradecanoyl, iso-C15) <=> cardiolipin (13-methyl-tetradecanoyl, iso-C15) + Glycerol  (cytoplasm)
   Genes: ERR1204048.contigs.RAST.CDS.1823

29. isohexadecanoyl-cardiolipin synthase, EC 2.7.8.-
   2 Phosphatidylglycerol (14-methylpentadecanoyl, iso-C16) <=> cardiolipin (14-methyl-pentadecanoyl, iso-C16) + Glycerol  (cytoplasm)
   Genes: ERR1204048.contigs.RAST.CDS.1823

30. isoheptadecanoyl-cardiolipin synthase, EC 2.7.8.-
   2 Phosphatidylglycerol (15-methyl-hexadecanoyl, iso-C17) <=> cardiolipin (15-methyl-hexadecanoyl, iso-C17) + Glycerol  (cytoplasm)
   Genes: ERR1204048.contigs.RAST.CDS.1823

31. Glycerol Kinase, EC 2.7.1.30
   ATP + Glycerol => ADP + Glycerol 3-phosphate + proton  (cytoplasm)
   Genes: ERR1204048.contigs.RAST.CDS.562

32. glycerol-3-phosphate acyltransferase (C18:0), EC 2.3.1.15
   Glycerol 3-phosphate + Octadecanoyl-ACP (n-C18:0ACP) => 1-octadecanoyl-sn-glycerol 3-phosphate + acyl carrier protein  (cytoplasm)

33. 1-octadecanoyl-sn-glycerol 3-phosphate O-acyltransferase (n-C18:0), EC 2.3.1.51
   1-octadecanoyl-sn-glycerol 3-phosphate + Octadecanoyl-ACP (n-C18:0ACP) => acyl carrier protein + 1,2-dioctadecanoyl-sn-glycerol 3-phosphate  (cytoplasm)
   Genes: ERR1204048.contigs.RAST.CDS.1661 or ERR1204048.contigs.RAST.CDS.2698 or ERR1204048.contigs.RAST.CDS.3139

34. Lysophospholipase L1 (2-acylglycerophosphotidate, n-C18:0), EC 3.1.1.5
   1-octadecanoyl-sn-glycerol 3-phosphate + Water => Glycerol 3-phosphate + proton + octadecanoate (n-C18:0)  (cytoplasm)
   Genes: ERR1204048.contigs.RAST.CDS.3137

35. anteisoheptadecanoyl-glycerol-3-phosphate O-acyltransferase, EC 2.3.1.15
   fa12coa,Anteiso-C17:0 CoA Anteisoheptadecanoyl-CoA + Glycerol 3-phosphate => 1-anteisoheptadecanoyl-sn-glycerol 3-phosphate (14-methyl-hexadecanoyl, anteiso-C17) + Coenzyme A  (cytoplasm)

36. anteisoheptadecanoyl-1-acylglycerol-3-phosphate O-acyltransferase, EC 2.3.1.51
   1-anteisoheptadecanoyl-sn-glycerol 3-phosphate (14-methyl-hexadecanoyl, anteiso-C17) + fa12coa,Anteiso-C17:0 CoA Anteisoheptadecanoyl-CoA => Coenzyme A + 1,2-dianteisoheptadecanoyl-sn-glycerol 3-phosphate (14-methyl-hexadecanoyl, anteiso-C17)  (cytoplasm)
   Genes: ERR1204048.contigs.RAST.CDS.1661 or ERR1204048.contigs.RAST.CDS.2698 or ERR1204048.contigs.RAST.CDS.3139

37. anteisoheptadecanoyl-phosphatidate cytidylyltransferase, EC 2.7.7.41
   CTP + proton + 1,2-dianteisoheptadecanoyl-sn-glycerol 3-phosphate (14-methyl-hexadecanoyl, anteiso-C17) => CDP-1,2-dianteisoheptadecanoylglycerol (14-methyl-hexadecanoyl, anteiso-C17) + Diphosphate  (cytoplasm)
   Genes: ERR1204048.contigs.RAST.CDS.2743

38. anteisoheptadecanoyl-CDPdiacylglycerolsn-glycerol-3-phosphate 3-phosphatidyltransferase, EC 2.7.8.5
   CDP-1,2-dianteisoheptadecanoylglycerol (14-methyl-hexadecanoyl, anteiso-C17) + Glycerol 3-phosphate => CMP + proton + Phosphatidylglycerophosphate (14-methyl-hexadecanoyl, anteiso-C17)  (cytoplasm)

39. anteisoheptadecanoyl-Phosphatidylglycerophosphate phosphohydrolase, EC 3.1.3.27
   Water + Phosphatidylglycerophosphate (14-methyl-hexadecanoyl, anteiso-C17) => Phosphatidylglycerol (14-methyl-hexadecanoyl, anteiso-C17) + hydrogenphosphate  (cytoplasm)

40. anteisoheptadecanoyl-CDPdiacylglycerol-serine O-phosphatidyltransferase, EC 2.7.8.8
   CDP-1,2-dianteisoheptadecanoylglycerol (14-methyl-hexadecanoyl, anteiso-C17) + L-serine => CMP + proton + Phosphatidylserine (14-methyl-hexadecanoyl, anteiso-C17)  (cytoplasm)
   Genes: ERR1204048.contigs.RAST.CDS.1887

41. anteisoheptadecanoyl-phosphatidylserine decarboxylase, EC 4.1.1.65
   proton + Phosphatidylserine (14-methyl-hexadecanoyl, anteiso-C17) => Carbon dioxide + Phosphatidylethanolamine (14-methyl-hexadecanoyl, anteiso-C17)  (cytoplasm)
   Genes: ERR1204048.contigs.RAST.CDS.1888

42. isoheptadecanoyl-glycerol-3-phosphate O-acyltransferase, EC 2.3.1.15
   Glycerol 3-phosphate + fa11coa, Iso-C17:0 CoA Isoheptadecanoyl-CoA => 1-isoheptadecanoyl-sn-glycerol 3-phosphate (15-methyl-hexadecanoyl, iso-C17) + Coenzyme A  (cytoplasm)

43. isoheptadecanoyl-1-acylglycerol-3-phosphate O-acyltransferase, EC 2.3.1.51
   1-isoheptadecanoyl-sn-glycerol 3-phosphate (15-methyl-hexadecanoyl, iso-C17) + fa11coa, Iso-C17:0 CoA Isoheptadecanoyl-CoA => Coenzyme A + 1,2-diisoheptadecanoyl-sn-glycerol 3-phosphate (15-methyl-hexadecanoyl, iso-C17)  (cytoplasm)
   Genes: ERR1204048.contigs.RAST.CDS.1661 or ERR1204048.contigs.RAST.CDS.2698 or ERR1204048.contigs.RAST.CDS.3139

44. isoheptadecanoyl-phosphatidate cytidylyltransferase, EC 2.7.7.41
   CTP + proton + 1,2-diisoheptadecanoyl-sn-glycerol 3-phosphate (15-methyl-hexadecanoyl, iso-C17) => CDP-1,2-diisoheptadecanoylglycerol (15-methyl-hexadecanoyl, iso-C17) + Diphosphate  (cytoplasm)
   Genes: ERR1204048.contigs.RAST.CDS.2743

45. isoheptadecanoyl-CDPdiacylglycerolsn-glycerol-3-phosphate 3-phosphatidyltransferase, EC 2.7.8.5
   CDP-1,2-diisoheptadecanoylglycerol (15-methyl-hexadecanoyl, iso-C17) + Glycerol 3-phosphate => CMP + proton + Phosphatidylglycerophosphate (15-methyl-hexadecanoyl, iso-C17)  (cytoplasm)

46. isoheptadecanoyl-Phosphatidylglycerophosphate phosphohydrolase, EC 3.1.3.27
   Water + Phosphatidylglycerophosphate (15-methyl-hexadecanoyl, iso-C17) => Phosphatidylglycerol (15-methyl-hexadecanoyl, iso-C17) + hydrogenphosphate  (cytoplasm)

47. isoheptadecanoyl-CDPdiacylglycerol-serine O-phosphatidyltransferase, EC 2.7.8.8
   CDP-1,2-diisoheptadecanoylglycerol (15-methyl-hexadecanoyl, iso-C17) + L-serine => CMP + proton + Phosphatidylserine (15-methyl-hexadecanoyl, iso-C17)  (cytoplasm)
   Genes: ERR1204048.contigs.RAST.CDS.1887

48. isoheptadecanoyl-phosphatidylserine decarboxylase, EC 4.1.1.65
   proton + Phosphatidylserine (15-methyl-hexadecanoyl, iso-C17) => Carbon dioxide + Phosphatidylethanolamine (15-methyl-hexadecanoyl, iso-C17)  (cytoplasm)
   Genes: ERR1204048.contigs.RAST.CDS.1888

49. glycerol-3-phosphate cytidylyltransferase, EC 2.7.7.39
   CTP + Glycerol 3-phosphate + proton => CDPglycerol + Diphosphate  (cytoplasm)
   Genes: ERR1204048.contigs.RAST.CDS.2626

50. Glycerol-3-Phosphate Dehydrogenase (NAD), EC 1.1.1.94
   Glycerol 3-phosphate + Nicotinamide adenine dinucleotide <=> Dihydroxyacetone phosphate + proton + Nicotinamide adenine dinucleotide - reduced  (cytoplasm)
   Genes: ERR1204048.contigs.RAST.CDS.2585

51. Alkaline Phosphatase, EC 3.1.3.1
   Dihydroxyacetone phosphate + Water => glycerone + hydrogenphosphate  (cytoplasm)
   Genes: ERR1204048.contigs.RAST.CDS.907 or ERR1204048.contigs.RAST.CDS.163 or ERR1204048.contigs.RAST.CDS.1532 or ERR1204048.contigs.RAST.CDS.161

52. dihydroxyacetone kinase, EC 2.7.1.29
   ATP + glycerone => ADP + Dihydroxyacetone phosphate + proton  (cytoplasm)
   Genes: ERR1204048.contigs.RAST.CDS.4707 or ERR1204048.contigs.RAST.CDS.4708

53. glycerol-3-phosphate dehydrogenase (NADP), EC 1.1.1.94
   Glycerol 3-phosphate + Nicotinamide adenine dinucleotide phosphate => Dihydroxyacetone phosphate + proton + Nicotinamide adenine dinucleotide phosphate - reduced  (cytoplasm)
   Genes: ERR1204048.contigs.RAST.CDS.2585

54. Phosphatidylserine syntase (n-C18:0), EC 2.7.8.8
   CDP-1,2-dioctadecanoylglycerol + L-serine => CMP + proton + phosphatidylserine (dioctadecanoyl, n-C18:0)  (cytoplasm)
   Genes: ERR1204048.contigs.RAST.CDS.1887

55. Phosphatidylserine decarboxylase (n-C18:0), EC 4.1.1.65
   proton + phosphatidylserine (dioctadecanoyl, n-C18:0) => Carbon dioxide + phosphatidylethanolamine (dioctadecanoyl, n-C18:0)  (cytoplasm)
   Genes: ERR1204048.contigs.RAST.CDS.1888

56. palmitoyl-1-acylglycerol-3-phosphate O-acyltransferase, EC 2.3.1.51
   1-hexadecanoyl-sn-glycerol 3-phosphate + Palmitoyl-CoA (n-C16:0CoA) => Coenzyme A + 1,2-dihexadecanoyl-sn-glycerol 3-phosphate  (cytoplasm)
   Genes: ERR1204048.contigs.RAST.CDS.3139 or ERR1204048.contigs.RAST.CDS.2698 or ERR1204048.contigs.RAST.CDS.1661

57. CDP-diacylglycerol synthetase (n-C16:0), EC 2.7.7.41
   CTP + proton + 1,2-dihexadecanoyl-sn-glycerol 3-phosphate => CDP-1,2-dihexadecanoylglycerol + Diphosphate  (cytoplasm)
   Genes: ERR1204048.contigs.RAST.CDS.2743

58. Phosphatidylserine syntase (n-C16:0), EC 2.7.8.8
   CDP-1,2-dihexadecanoylglycerol + L-serine => CMP + proton + phosphatidylserine (dihexadecanoyl, n-C16:0)  (cytoplasm)
   Genes: ERR1204048.contigs.RAST.CDS.1887

59. Phosphatidylserine decarboxylase (n-C16:0), EC 4.1.1.65
   proton + phosphatidylserine (dihexadecanoyl, n-C16:0) => Carbon dioxide + phosphatidylethanolamine (dihexadecanoyl, n-C16:0)  (cytoplasm)
   Genes: ERR1204048.contigs.RAST.CDS.1888

60. isotetradecanoyl-1-acylglycerol-3-phosphate O-acyltransferase, EC 2.3.1.51
   1-isotetradecanoyl-sn-glycerol 3-phosphate (12-methyl-tridecanoyl, iso-C14) + fa1coa,Iso-C14:0 CoA Isotetradecanoyl-CoA => Coenzyme A + proton + 1,2-diisotetradecanoyl-sn-glycerol 3-phosphate (12-methyl-tridecanoyl, iso-C14)  (cytoplasm)
   Genes: ERR1204048.contigs.RAST.CDS.1661 or ERR1204048.contigs.RAST.CDS.2698 or ERR1204048.contigs.RAST.CDS.3139

61. isotetradecanoyl-phosphatidate cytidylyltransferase, EC 2.7.7.41
   CTP + proton + 1,2-diisotetradecanoyl-sn-glycerol 3-phosphate (12-methyl-tridecanoyl, iso-C14) => CDP-1,2-diisotetradecanoylglycerol (12-methyl-tridecanoyl, iso-C14) + Diphosphate  (cytoplasm)
   Genes: ERR1204048.contigs.RAST.CDS.2743

62. isotetradecanoyl-CDPdiacylglycerol-serine O-phosphatidyltransferase, EC 2.7.8.8
   CDP-1,2-diisotetradecanoylglycerol (12-methyl-tridecanoyl, iso-C14) + L-serine => CMP + proton + Phosphatidylserine (12-methyl-tridecanoyl, iso-C14)  (cytoplasm)
   Genes: ERR1204048.contigs.RAST.CDS.1887

63. isotetradecanoyl-phosphatidylserine decarboxylase, EC 4.1.1.65
   proton + Phosphatidylserine (12-methyl-tridecanoyl, iso-C14) => Carbon dioxide + Phosphatidylethanolamine (12-methyl-tridecanoyl, iso-C14)  (cytoplasm)
   Genes: ERR1204048.contigs.RAST.CDS.1888

64. isopentadecanoyl-1-acylglycerol-3-phosphate O-acyltransferase, EC 2.3.1.51
   1-isopentadecanoyl-sn-glycerol 3-phosphate (13-methyl-tetradecanoyl, iso-C15) + fa3coa,Iso-C15:0 CoA Isopentadecanoyl-CoA => Coenzyme A + proton + 1,2-diisopentadecanoyl-sn-glycerol 3-phosphate (13-methyl-tetradecanoyl, iso-C15)  (cytoplasm)
   Genes: ERR1204048.contigs.RAST.CDS.2698 or ERR1204048.contigs.RAST.CDS.1661 or ERR1204048.contigs.RAST.CDS.3139

65. isopentadecanoyl-phosphatidate cytidylyltransferase, EC 2.7.7.41
   CTP + proton + 1,2-diisopentadecanoyl-sn-glycerol 3-phosphate (13-methyl-tetradecanoyl, iso-C15) => CDP-1,2-diisopentadecanoylglycerol (13-methyl-tetradecanoyl, iso-C15) + Diphosphate  (cytoplasm)
   Genes: ERR1204048.contigs.RAST.CDS.2743

66. isopentadecanoyl-CDPdiacylglycerol-serine O-phosphatidyltransferase, EC 2.7.8.8
   CDP-1,2-diisopentadecanoylglycerol (13-methyl-tetradecanoyl, iso-C15) + L-serine => CMP + proton + Phosphatidylserine (13-methyl-tetradecanoyl, iso-C15)  (cytoplasm)
   Genes: ERR1204048.contigs.RAST.CDS.1887

67. isopentadecanoyl-phosphatidylserine decarboxylase, EC 4.1.1.65
   proton + Phosphatidylserine (13-methyl-tetradecanoyl, iso-C15) => Carbon dioxide + Phosphatidylethanolamine (13-methyl-tetradecanoyl, iso-C15)  (cytoplasm)
   Genes: ERR1204048.contigs.RAST.CDS.1888

68. isohexadecanoyl-1-acylglycerol-3-phosphate O-acyltransferase, EC 2.3.1.51
   1-isohexadecanoyl-sn-glycerol 3-phosphate (14-methyl-pentadecanoyl, iso-C16) + fa6coa,Iso-C16:0 CoA Isohexadecanoyl-CoA => Coenzyme A + proton + 1,2-diisohexadecanoyl-sn-glycerol 3-phosphate (14-methyl-pentadecanoyl, iso-C16)  (cytoplasm)
   Genes: ERR1204048.contigs.RAST.CDS.2698 or ERR1204048.contigs.RAST.CDS.1661 or ERR1204048.contigs.RAST.CDS.3139

69. isohexadecanoyl-phosphatidate cytidylyltransferase, EC 2.7.7.41
   CTP + proton + 1,2-diisohexadecanoyl-sn-glycerol 3-phosphate (14-methyl-pentadecanoyl, iso-C16) => CDP-1,2-diisohexadecanoylglycerol (14-methyl-pentadecanoyl, iso-C16) + Diphosphate  (cytoplasm)
   Genes: ERR1204048.contigs.RAST.CDS.2743

70. isohexadecanoyl-CDPdiacylglycerol-serine O-phosphatidyltransferase, EC 2.7.8.8
   CDP-1,2-diisohexadecanoylglycerol (14-methyl-pentadecanoyl, iso-C16) + L-serine => CMP + proton + Phosphatidylserine (14-methyl-pentadecanoyl, iso-C16)  (cytoplasm)
   Genes: ERR1204048.contigs.RAST.CDS.1887

71. isohexadecanoyl-phosphatidylserine decarboxylase, EC 4.1.1.65
   proton + Phosphatidylserine (14-methyl-pentadecanoyl, iso-C16) => Carbon dioxide + Phosphatidylethanolamine (14-methyl-pentadecanoyl, iso-C16)  (cytoplasm)
   Genes: ERR1204048.contigs.RAST.CDS.1888

72. anteisopentadecanoyl-1-acylglycerol-3-phosphate O-acyltransferase, EC 2.3.1.51
   1-anteisopentadecanoyl-sn-glycerol 3-phosphate (12-methyl-tetradecanoyl, anteiso-C15) + fa4coa,Anteiso-C15:0 CoA Anteisopentadecanoyl-CoA => Coenzyme A + proton + 1,2-dianteisopentadecanoyl-sn-glycerol 3-phosphate (12-methyl-tetradecanoyl, anteiso-C15)  (cytoplasm)
   Genes: ERR1204048.contigs.RAST.CDS.1661 or ERR1204048.contigs.RAST.CDS.2698 or ERR1204048.contigs.RAST.CDS.3139

73. anteisopentadecanoyl-phosphatidate cytidylyltransferase, EC 2.7.7.41
   CTP + proton + 1,2-dianteisopentadecanoyl-sn-glycerol 3-phosphate (12-methyl-tetradecanoyl, anteiso-C15) => CDP-1,2-dianteisopentadecanoylglycerol (12-methyl-tetradecanoyl, anteiso-C15) + Diphosphate  (cytoplasm)
   Genes: ERR1204048.contigs.RAST.CDS.2743